Sulfur metabolism - Megamonas funiformis
KEGG pathway mfun00920
Organism: Megamonas funiformis (Prokaryotes > Bacteria > other Bacillota > Megamonas)
Derived from the reference map by orthology, which does not show that the pathway is active here.
Class: Metabolism > Energy metabolism

[Cysteine biosynthesis, serine => cysteine (module M00021, complete in this genome)]
1. L-Serine => O-Acetyl-L-serine. L-Serine + Acetyl-CoA <=> O-Acetyl-L-serine + CoA (R00586, EC 2.3.1.30). Catalysed by serine O-acetyltransferase: cysE (GXM21_08715).
2. O-Acetyl-L-serine + Hydrogen sulfide => L-Cysteine. O-Acetyl-L-serine + Hydrogen sulfide <=> L-Cysteine + Acetate (R00897, EC 2.5.1.47). Catalysed by cysteine synthase: cysK (GXM21_02915).

[Further reactions]
3'-Phosphoadenylyl sulfate => Sulfite. Thioredoxin + 3'-Phosphoadenylyl sulfate <=> Thioredoxin disulfide + Sulfite + Adenosine 3',5'-bisphosphate (R02021, EC 1.8.4.8). Catalysed by phosphoadenosine phosphosulfate reductase: GXM21_12180.
3'-Phosphoadenylyl sulfate => Adenylyl sulfate. 3'-Phosphoadenylyl sulfate + H2O <=> Adenylyl sulfate + Orthophosphate (R00508, EC 3.1.3.7). Catalysed by bifunctional oligoribonuclease and PAP phosphatase NrnA: GXM21_05530.
L-Homoserine => O-Succinyl-L-homoserine. Succinyl-CoA + L-Homoserine <=> CoA + O-Succinyl-L-homoserine (R01777, EC 2.3.1.46). Catalysed by homoserine O-succinyltransferase/O-acetyltransferase: metA (GXM21_00125).

[Modules complete in this genome]
Cysteine biosynthesis, serine => cysteine (M00021)
